Aminobenzoate degradation - Brevibacillus choshinensis
KEGG pathway bchs00627
Organism: Brevibacillus choshinensis (Prokaryotes > Bacteria > Bacilli > Brevibacillus)
Derived from the reference map by orthology, which does not show that the pathway is active here.
Only part of this genome's gene assignments is listed here.
Class: Metabolism > Xenobiotics biodegradation and metabolism

## Reactions
* Phenol => 4-Hydroxybenzoate. 4-Hydroxybenzoate <=> Phenol + CO2 (R01238, EC 4.1.1.61). Catalysed by flavin prenyltransferase: JNE38_12755.
* Crotonoyl-CoA => (S)-3-Hydroxybutanoyl-CoA. (S)-3-Hydroxybutanoyl-CoA <=> Crotonoyl-CoA + H2O (R03026, EC 4.2.1.17). Catalysed by enoyl-CoA hydratase: JNE38_27100.
* Benzonitrile => Benzoate. Benzonitrile + 2 H2O <=> Benzoate + Ammonia (R05591, EC 3.5.5.1). Catalysed by nitrilase: JNE38_14920.
* Benzamide => Benzoate. Benzamide + H2O <=> Benzoate + Ammonia (R05590, EC 3.5.1.4). Catalysed by amidase: JNE38_13150.
* 3-Hydroxy-5-oxohexanoate => 3-Hydroxy-5-oxohexanoyl-CoA. 3-Hydroxy-5-oxohexanoate + Acetyl-CoA <=> 3-Hydroxy-5-oxohexanoyl-CoA + Acetate (R07832, EC 2.8.3.8). Catalysed by acetate CoA/acetoacetate CoA-transferase alpha subunit: JNE38_11040, JNE38_16365, JNE38_22780; acetate CoA/acetoacetate CoA-transferase beta subunit: JNE38_11045, JNE38_16360, JNE38_22775.
